# Acarbose and validamycin biosynthesis - Methanoregula boonei
KEGG pathway mbn00525
Organism: Methanoregula boonei (Prokaryotes > Archaea > Methanobacteriota > Methanoregula)
Projected from a reference pathway through KEGG orthologs, so not all of it need apply to this organism.
Class: Metabolism > Biosynthesis of other secondary metabolites

Reactions
- D-Glucose 1-phosphate => dTDP-glucose. dTTP + D-Glucose 1-phosphate <=> Diphosphate + dTDP-glucose (R02328, EC 2.7.7.24). Catalysed by glucose-1-phosphate thymidylyltransferase: Mboo_1752, Mboo_0253; UDP-N-acetylglucosamine diphosphorylase / glucose-1-phosphate thymidylyltransferase / UDP-N-acetylgalactosamine diphosphorylase / glucosamine-1-phosphate N-acetyltransferase / galactosamine-1-phosphate N-acetyltransferase: Mboo_0254.
- dTDP-glucose => dTDP-4-oxo-6-deoxy-D-glucose. dTDP-glucose <=> dTDP-4-oxo-6-deoxy-D-glucose + H2O (R06513, EC 4.2.1.46). Catalysed by dTDP-glucose 4,6-dehydratase: Mboo_1749.
